A KEGG organism pathway
Organism: Paenibacillus litoralis MBLB4367 (Prokaryotes > Bacteria > Bacilli > Caryophanales)
Projected from a reference pathway through KEGG orthologs, so not all of it need apply to this organism.
Only part of this genome's gene assignments is listed here.

Genes:
  rplK (ACKGJP_35610): large subunit ribosomal protein L11 [K02867]
  rplX (ACKGJP_35490): large subunit ribosomal protein L24 [K02895]
  rpmB (ACKGJP_22655): large subunit ribosomal protein L28 [K02902]
  rplC (ACKGJP_35545): large subunit ribosomal protein L3 [K02906]
  rpmG (ACKGJP_35625): large subunit ribosomal protein L33 [K02913]
  rpmJ (ACKGJP_35420): large subunit ribosomal protein L36 [K02919]
  rpsS (ACKGJP_35525): small subunit ribosomal protein S19 [K02965]
  rpsB (ACKGJP_22025): small subunit ribosomal protein S2 [K02967]

This pathway is Ribosome - Paenibacillus litoralis MBLB4367.
KEGG pathway plir03010
Class: Genetic Information Processing > Translation
